Rossellomorea marisflavi UTDF19-31A

Carbohydrate-active enzymes of this genome, by CAZy family (locus or protein name [GenBank protein]).
Taxonomy ID: 189381
Lineage: cellular organisms; Bacteria; Bacillati; Bacillota; Bacilli; Caryophanales; Bacillaceae; Rossellomorea
Glycoside Hydrolases (GH) in 40 proteins; GlycosylTransferases (GT) in 34 proteins; Polysaccharide Lyases (PL) in 2 proteins; Carbohydrate Esterases (CE) in 10 proteins; Carbohydrate-Binding Modules (CBM) in 22 proteins

GH1
  K6T23_21655 [UKS65283.1]
  K6T23_21830 [UKS65317.1]
  K6T23_21315 (AscB) [UKS65224.1]
  K6T23_19675 [UKS64926.1]
  K6T23_19260 [UKS64878.1]
GH4
  K6T23_06955 [UKS66582.1]
  K6T23_21250 [UKS65211.1]
GH13
  K6T23_20055 (TreC) [UKS64995.1]
  K6T23_08345 [UKS66825.1]
  K6T23_14775 [UKS64089.1]
GH16
  K6T23_19130 [UKS67648.1]
GH23
  K6T23_08560 [UKS66865.1]
GH28
  K6T23_05505 [UKS66318.1]
GH32
  K6T23_06585 [UKS66511.1]
  K6T23_11210 [UKS67348.1]
  K6T23_21400 [UKS65240.1]
GH32+CBM13
  K6T23_16875 [UKS64442.1]
GH36
  K6T23_19060 [UKS64844.1]
GH38
  K6T23_19660 [UKS64923.1]
  K6T23_19650 [UKS64921.1]
  K6T23_02985 (MngB) [UKS65852.1]
GH42
  K6T23_19050 [UKS64842.1]
GH43+CBM91
  K6T23_05525 [UKS66322.1]
GH68
  K6T23_21405 [UKS65241.1]
GH73
  K6T23_20145 [UKS65011.1]
GH105
  K6T23_01360 [UKS67377.1]
  K6T23_05500 [UKS66317.1]
  K6T23_20505 [UKS65079.1]
GH125
  K6T23_19655 [UKS64922.1]
GH170
  K6T23_06925 [UKS66576.1]
  K6T23_19160 [UKS64861.1]
GH176
  K6T23_19530 [UKS64899.1]
GHnc
  K6T23_11060 [UKS67320.1]
  K6T23_11590 [UKS63518.1]
GHnc+GT4
  K6T23_14475 [UKS64037.1]
GT2
  K6T23_20335 [UKS65046.1]
  K6T23_20005 [UKS64985.1]
  K6T23_10445 [UKS67211.1]
  K6T23_17945 [UKS67633.1]
  K6T23_20010 [UKS64986.1]
  K6T23_19135 [UKS64856.1]
  K6T23_10460 [UKS67214.1]
  K6T23_19930 [UKS64974.1]
  K6T23_11035 [UKS67316.1]
  K6T23_12765 [UKS63728.1]
  K6T23_12275 [UKS63642.1]
  K6T23_18370 [UKS64715.1]
GT4
  K6T23_10455 [UKS67213.1]
  K6T23_11040 [UKS67317.1]
  K6T23_10475 [UKS67217.1]
  K6T23_19905 [UKS64969.1]
  K6T23_20135 [UKS65009.1]
  K6T23_20115 [UKS65005.1]
  K6T23_13315 (BshA) [UKS63825.1]
GT5
  K6T23_16655 (GlgA) [UKS64424.1]
GT26
  K6T23_20120 [UKS65006.1]
GT27
  K6T23_10500 [UKS67222.1]
GT28
  K6T23_18190 [UKS64683.1]
  K6T23_12755 [UKS63727.1]
GT35
  K6T23_16650 [UKS64423.1]
GT51
  K6T23_20755 [UKS65124.1]
  K6T23_13245 [UKS63812.1]
  K6T23_17075 [UKS64479.1]
  K6T23_16140 [UKS64335.1]
GT119
  K6T23_01540 [UKS65610.1]
  K6T23_09575 (SpovE) [UKS67049.1]
  K6T23_09335 [UKS67004.1]
GTnc
  K6T23_19925 [UKS64973.1]
PL9
  K6T23_04155 [UKS66073.1]
  K6T23_01175 (fragment) [UKS65542.1]
CE4
  K6T23_00985 (PdaB) [UKS65516.1]
  K6T23_03515 (PdaA) [UKS65951.1]
  K6T23_10265 [UKS67494.1]
  K6T23_18185 [UKS64682.1]
  K6T23_11850 [UKS63568.1]
CE8
  K6T23_05515 (fragment) [UKS66320.1]
CE9
  K6T23_16850 (NagA) [UKS64438.1]
CE12
  K6T23_20490 [UKS65076.1]
CE14
  K6T23_13320 (Bshb1) [UKS63826.1]
CEnc
  K6T23_04375 [UKS66111.1]
CBM34+GH13
  K6T23_08325 [UKS66821.1]
CBM48+GH13
  K6T23_16670 (GlgB) (fragment) [UKS64427.1]
CBM50
  K6T23_10650 [UKS67248.1]
  K6T23_21920 [UKS65334.1]
  K6T23_14365 [UKS64018.1]
  K6T23_17630 [UKS64582.1]
  K6T23_13615 [UKS63881.1]
  K6T23_15475 (SpoviD) [UKS64216.1]
  K6T23_15275 (SafA) [UKS64179.1]
CBM50+CBM50
  K6T23_14405 [UKS64025.1]
  K6T23_11570 [UKS63514.1]
  K6T23_13645 [UKS63886.1]
CBM50+CBM50+CBM50
  K6T23_20015 [UKS64987.1]
  K6T23_20180 [UKS65016.1]
CBM50+CBM50+CBM50+GH19
  K6T23_19860 [UKS64960.1]
CBM50+CBM50+GH18
  K6T23_00135 [UKS65383.1]
CBM66
  K6T23_19005 [UKS64833.1]
CBM66+CBM66+CBM66
  K6T23_16880 (fragment) [UKS64443.1]
CBM68+CBM48+GH13
  K6T23_16310 (PulA) [UKS64366.1]